CTP biosynthesis via de novo pathway in Mycolicibacterium rutilum

Class: Pyrimidine metabolism. Proteins placed by automatic annotation (unreviewed entries).

Sub-pathway: UDP from UMP (UMPK route)
Step 1 of 1: UMP kinase (EC 2.7.4.22). Genes: pyrH (SAMN04489835_4948, A0A1H6LM21)
  UMP + ATP = UDP + ADP [RHEA:24400]

Sub-pathway: CTP from UDP
Step 2 of 2: CTP synthase (glutamine hydrolyzing) (EC 6.3.4.2). Genes: pyrG (SAMN04489835_4249, A0A1H6KUW6)
  UTP + L-glutamine + ATP + H2O = CTP + L-glutamate + ADP + phosphate + 2 H(+) [RHEA:26426]
  UTP + NH4(+) + ATP = CTP + ADP + phosphate + 2 H(+) [RHEA:16597]
  L-glutamine + H2O = L-glutamate + NH4(+) [RHEA:15889]
